One subsystem of EMBL GEMs Cohnella thermotolerans DSM 17683, a genome-scale metabolic model of Cohnella thermotolerans DSM 17683: 4 reactions.
The model file names no subsystems; reactions are grouped by the subsystem or pathway that their identifiers have in BiGG, VMH, KEGG or MetaCyc, so a group may be only a fragment of its pathway.

1. Galactosyltransferase LPS O antigen biosynthesis
   Undecaprenyl phosphate + UDPgalactose -> UMP + Undecaprenyl-diphosphate-galactose  (cytosol)

2. Rhamnosyl transferase LPS O antigen biosynthesis
   DTDP-L-rhamnose + Undecaprenyl-diphosphate-galactose -> DTDP + H+ + Undecaprenyl-diphosphate-galactose-rhamnose  (cytosol)

3. Mannosyl transferase LPS O antigen biosynthesis
   GDP-D-mannose + Undecaprenyl-diphosphate-galactose-rhamnose -> GDP + H+ + Undecaprenyl-diphosphate-galactose-rhamnose-mannose  (cytosol)

4. Abequosyl transferase LPS O antigen biosynthesis
   Undecaprenyl-diphosphate-galactose-rhamnose-mannose + CDP-abequose -> CDP + H+ + Undecaprenyl diphosphate galactose-rhamnose-mannose-abequose  (cytosol)

Subsystem: Lipopolysaccharide Biosynthesis / Recycling